L-histidine biosynthesis in Natrinema gari JCM 14663

Class: Amino-acid biosynthesis. Proteins placed by automatic annotation (unreviewed entries).

Sub-pathway: L-histidine from 5-phospho-alpha-D-ribose 1-diphosphate
Step 1 of 9: ATP phosphoribosyltransferase (EC 2.4.2.17). Genes: hisG (C486_11259, L9YZB7)
  1-(5-phospho-beta-D-ribosyl)-ATP + diphosphate = 5-phospho-alpha-D-ribose 1-diphosphate + ATP [RHEA:18473]
Step 2 of 9: phosphoribosyl-ATP diphosphatase (EC 3.6.1.31). Genes: hisE (C486_10240, L9Z2G2)
  1-(5-phospho-beta-D-ribosyl)-ATP + H2O = 1-(5-phospho-beta-D-ribosyl)-5'-AMP + diphosphate + H(+) [RHEA:22828]
Step 3 of 9: phosphoribosyl-AMP cyclohydrolase (EC 3.5.4.19). Genes: hisI (C486_11389, L9Z128)
  1-(5-phospho-beta-D-ribosyl)-5'-AMP + H2O = 1-(5-phospho-beta-D-ribosyl)-5-[(5-phospho-beta-D-ribosylamino)methylideneamino]imidazole-4-carboxamide [RHEA:20049]
Step 4 of 9: 1-(5-phosphoribosyl)-5-[(5-phosphoribosylamino)methylideneamino]imidazole-4-carboxamide isomerase (EC 5.3.1.16). Genes: hisA (C486_11519, L9Z1R7)
  1-(5-phospho-beta-D-ribosyl)-5-[(5-phospho-beta-D-ribosylamino)methylideneamino]imidazole-4-carboxamide = 5-[(5-phospho-1-deoxy-D-ribulos-1-ylimino)methylamino]-1-(5-phospho-beta-D-ribosyl)imidazole-4-carboxamide [RHEA:15469]
Step 5 of 9: imidazole glycerol-phosphate synthase (EC 4.3.2.10). Genes: hisF (C486_18019, L9YSA0)
  5-[(5-phospho-1-deoxy-D-ribulos-1-ylimino)methylamino]-1-(5-phospho-beta-D-ribosyl)imidazole-4-carboxamide + L-glutamine = D-erythro-1-(imidazol-4-yl)glycerol 3-phosphate + 5-amino-1-(5-phospho-beta-D-ribosyl)imidazole-4-carboxamide + L-glutamate + H(+) [RHEA:24793]
Step 5 of 9: imidazole glycerol-phosphate synthase (EC 4.3.2.10); glutaminase (EC 3.5.1.2). Genes: hisH (C486_05385, L9Z7A4)
  5-[(5-phospho-1-deoxy-D-ribulos-1-ylimino)methylamino]-1-(5-phospho-beta-D-ribosyl)imidazole-4-carboxamide + L-glutamine = D-erythro-1-(imidazol-4-yl)glycerol 3-phosphate + 5-amino-1-(5-phospho-beta-D-ribosyl)imidazole-4-carboxamide + L-glutamate + H(+) [RHEA:24793]
  L-glutamine + H2O = L-glutamate + NH4(+) [RHEA:15889]
Step 6 of 9: imidazoleglycerol-phosphate dehydratase (EC 4.2.1.19). Genes: hisB (C486_11529, L9YZU1)
  D-erythro-1-(imidazol-4-yl)glycerol 3-phosphate = 3-(imidazol-4-yl)-2-oxopropyl phosphate + H2O [RHEA:11040]
Step 7 of 9: histidinol-phosphate transaminase (EC 2.6.1.9). Genes: hisC (C486_00904, L9ZGA7)
  L-histidinol phosphate + 2-oxoglutarate = 3-(imidazol-4-yl)-2-oxopropyl phosphate + L-glutamate [RHEA:23744]
Step 9 of 9: histidinol dehydrogenase (EC 1.1.1.23). Genes: hisD (C486_17634, L9YS27)
  L-histidinol + 2 NAD(+) + H2O = L-histidine + 2 NADH + 3 H(+) [RHEA:20641]
